Cysteine biosynthesis in Aristaeella lactis WTE2008

Genome GCF_018118585.1 (Clostridia); 2 of 8 orthologous groups present.

- CysE, Serine acetyltransferase (COG1045; EC 2.3.1.30): JYE50_RS05345 (WP_084094839.1, 190 aa), JYE50_RS10210 (WP_084095433.1, 283 aa)
  L-serine + acetyl-CoA = O-acetyl-L-serine + CoA
- CysK, Cysteine synthase (COG0031; EC 2.5.1.47): JYE50_RS00585 (WP_084095950.1, 310 aa), JYE50_RS13640 (WP_084096145.1, 309 aa)
  O-acetyl-L-serine + hydrogen sulfide = L-cysteine + acetate
Not found in this genome: CysN (COG2895), MET3 (COG2046), CysC (COG0529), CysH (COG0175), CysJ (COG0369), CysI (COG0155)
